One subsystem of EMBL GEMs Actinophytocola xanthii 11 183, a genome-scale metabolic model of Actinophytocola xanthii 11 183: 8 reactions and 5 genes.
The model file names no subsystems; reactions are grouped by the subsystem or pathway that their identifiers have in BiGG, VMH, KEGG or MetaCyc, so a group may be only a fragment of its pathway.

- ATP + 9 CoA + 7 FAD + 8 H2O + 8 NAD+ + Octadecenoate (n-C18:1) → 9 Acetyl-CoA + AMP + 7 FADH2 + 8 H+ + 8 NADH + Diphosphate in the cytosol. FAO10, encoded by WP_075123494.1 and WP_075124373.1 and WP_075125114.1 and WP_075125115.1.
- ATP + 8 CoA + 6 FAD + 7 H2O + Hexadecenoate (n-C16:1) + 7 NAD+ → 8 Acetyl-CoA + AMP + 6 FADH2 + 7 H+ + 7 NADH + Diphosphate in the cytosol. FAO11, encoded by WP_075123494.1 and WP_075124373.1 and WP_075125114.1 and WP_075125115.1.
- ATP + 8 CoA + 7 FAD + 7 H2O + Hexadecanoate (n-C16:0) + 7 NAD+ → 8 Acetyl-CoA + AMP + 7 FADH2 + 7 H+ + 7 NADH + Diphosphate in the cytosol. Fatty acid oxidation (n-C16:0), encoded by WP_075123494.1 and WP_075124373.1 and WP_075125114.1 and WP_075125115.1.
- ATP + 9 CoA + 8 FAD + 8 H2O + 8 NAD+ + Octadecanoate (n-C18:0) → 9 Acetyl-CoA + AMP + 8 FADH2 + 8 H+ + 8 NADH + Diphosphate in the cytosol. Fatty acid oxidation (octadecanoate), encoded by WP_075123494.1 and WP_075124373.1 and WP_075125114.1 and WP_075125115.1.
- Dodecanoate (n-C12:0) + 3 H+ + Malonyl-CoA + 2 NADPH → CO2 + CoA + H2O + 2 NADP+ + Tetradecanoate (n-C14:0) in the cytosol. Fatty acid synthase  n C140 (EC 2.3.1.85), encoded by WP_075126484.1.
- ATP + 7 CoA + 6 FAD + 6 H2O + 6 NAD+ + Tetradecanoate (n-C14:0) → 7 Acetyl-CoA + AMP + 6 FADH2 + 6 H+ + 6 NADH + Diphosphate in the cytosol. Fatty acid oxidation (tetradecanoate), encoded by WP_075123494.1 and WP_075124373.1 and WP_075125114.1 and WP_075125115.1.
- 3 H+ + Malonyl-CoA + 2 NADPH + Octadecanoate (n-C18:0) → CO2 + CoA + H2O + 2 NADP+ + Arachidic acid in the cytosol. FAS200, no gene assigned.
- H2O + Phosphatidyl 1D myo inositol → 1,2-Diacyl-sn-glycerol (dihexadecanoyl, n-C16:0) + H+ + 1D-myo-Inositol 1-phosphate in the cytosol. PLCD, no gene assigned.

Genes: WP_075123494.1, WP_075124373.1, WP_075125114.1, WP_075125115.1, WP_075126484.1

Subsystem: Fatty Acid Metabolism